Organism: Setaria italica
Source: MapMan bin assignment (PLAZA 5.0)

Genes assigned to this bin (2):
- Seita.1G190200
- Seita.7G101200

MapMan bin: Protein modification > cysteine disulfide formation > endoplasmic reticulum > protein disulfide isomerase (PDI-B)
Identifier: 18.12.1.3
Parent bin: Protein modification > cysteine disulfide formation > endoplasmic reticulum
